# Amino acid metabolism > biosynthesis > aspartate family > aspartate-derived amino acids > methionine > salvage pathway

Organism: Cenchrus purpureus
Source: MapMan bin assignment (PLAZA 5.0)

Amino acid metabolism > biosynthesis > aspartate family > aspartate-derived amino acids > methionine > salvage pathway > methylthioadenosine nucleosidase (MTN) (2):
- GWHGAORA053927
- GWHGAORA017675

Amino acid metabolism > biosynthesis > aspartate family > aspartate-derived amino acids > methionine > salvage pathway > methylthioribose kinase (MTK) (3):
GWHGAORA020904 GWHGAORA063548 GWHGAORA063565

Amino acid metabolism > biosynthesis > aspartate family > aspartate-derived amino acids > methionine > salvage pathway > methylthioribose-1-phosphate isomerase (MTI) (2):
GWHGAORA011645, GWHGAORA042382

Amino acid metabolism > biosynthesis > aspartate family > aspartate-derived amino acids > methionine > salvage pathway > trifunctional methylthioribulose-1-phosphate dehydratase/enolase/phosphatase (DEP) (4):
- GWHGAORA029683
- GWHGAORA011746
- GWHGAORA033206
- GWHGAORA041758

Amino acid metabolism > biosynthesis > aspartate family > aspartate-derived amino acids > methionine > salvage pathway > acireductone dioxygenase (ARD) (7):
- GWHGAORA018058
- GWHGAORA023444
- GWHGAORA018057
- GWHGAORA021933
- GWHGAORA062269
- GWHGAORA018042
- GWHGAORA018043

Identifier: 4.1.2.2.6.4
Parent bin: Amino acid metabolism > biosynthesis > aspartate family > aspartate-derived amino acids > methionine
Child terms with annotated genes: Amino acid metabolism > biosynthesis > aspartate family > aspartate-derived amino acids > methionine > salvage pathway > methylthioadenosine nucleosidase (MTN) (2); Amino acid metabolism > biosynthesis > aspartate family > aspartate-derived amino acids > methionine > salvage pathway > methylthioribose kinase (MTK) (3); Amino acid metabolism > biosynthesis > aspartate family > aspartate-derived amino acids > methionine > salvage pathway > methylthioribose-1-phosphate isomerase (MTI) (2); Amino acid metabolism > biosynthesis > aspartate family > aspartate-derived amino acids > methionine > salvage pathway > trifunctional methylthioribulose-1-phosphate dehydratase/enolase/phosphatase (DEP) (4); Amino acid metabolism > biosynthesis > aspartate family > aspartate-derived amino acids > methionine > salvage pathway > acireductone dioxygenase (ARD) (7)
